Organism: Miscanthus sinensis
Source: MapMan bin assignment (PLAZA 5.0)

Genes assigned to this bin (4):
Misin06G317400, Misin16G164800, Misin17G162300, MisinT370300

MapMan bin: Protein homeostasis > ubiquitin-proteasome system > membrane-associated protein degradation > ER-associated protein degradation (ERAD) > HRD1 E3 ubiquitin ligase complex > E2 ubiquitin-conjugating component Ubc7/13/14
Identifier: 19.2.4.2.1.2
Parent bin: Protein homeostasis > ubiquitin-proteasome system > membrane-associated protein degradation > ER-associated protein degradation (ERAD) > HRD1 E3 ubiquitin ligase complex
